Hypericibacter-adhaerens (paromita98/RECONSTRUCTION-OF-GENOME-SCALE-METABOLIC-MODEL): putrescine degradation IV
Organism: Hypericibacter adhaerens
4 reactions and 26 genes.

reaction | equation | compartment | EC | gene rule | PMID
rxn00653_c0: 3-aminopropanal:NAD+ oxidoreductase | 2 H+ + NADH + beta-Alanine ⇌ H2O + NAD + 3-Aminopropanal | cytosol | 1.2.1.5 | NZ_CP042582_1_1089426_1090826 or NZ_CP042582_1_1453657_1452206 or NZ_CP042582_1_1991479_1992948 or NZ_CP042582_1_2425901_2427379 or NZ_CP042582_1_2951513_2950020 or NZ_CP042582_1_2965602_2967047 or NZ_CP042582_1_3060313_3058838 or NZ_CP042582_1_3361473_3360076 or NZ_CP042582_1_4032050_4030602 or NZ_CP042582_1_4076537_4075089 or NZ_CP042582_1_5062101_5063570 or NZ_CP042582_1_5118402_5119871 or NZ_CP042582_1_5355824_5357293 or NZ_CP042582_1_714560_713142 or NZ_CP042582_1_716219_714801 or NZ_CP042582_1_722167_720719 or NZ_CP042582_1_957101_958552 | -
rxn00852_c0: Putrescine:oxygen oxidoreductase (deaminating) | H2O + O2 + Putrescine → H2O2 + NH3 + 4-Aminobutanal | cytosol | 1.4.3.22 | - | -
rxn01851_c0: 4-aminobutanal:NAD+ 1-oxidoreductase | H2O + NAD + 4-Aminobutanal → 2 H+ + NADH + GABA | cytosol | 1.2.1.3, 1.1.1.70 | NZ_CP042582_1_1089426_1090826 or NZ_CP042582_1_1453657_1452206 or NZ_CP042582_1_1991488_1992942 or NZ_CP042582_1_2425901_2427379 or NZ_CP042582_1_2951513_2950020 or NZ_CP042582_1_2965602_2967047 or NZ_CP042582_1_3060313_3058838 or NZ_CP042582_1_3361467_3360052 or NZ_CP042582_1_4032050_4030602 or NZ_CP042582_1_4076537_4075089 or NZ_CP042582_1_5062143_5063585 or NZ_CP042582_1_5118402_5119871 or NZ_CP042582_1_5355824_5357293 or NZ_CP042582_1_714560_713142 or NZ_CP042582_1_716219_714801 or NZ_CP042582_1_722173_720722 or NZ_CP042582_1_957143_958567 | -
rxn13788_c0: 1-pyrroline dehydrogenase | 2 H2O + NAD + 1-Pyrroline → 2 H+ + NADH + GABA | cytosol | 1.2.1.19, 1.5.1.35 | NZ_CP042582_1_1089414_1090823 or NZ_CP042582_1_1991488_1992942 or NZ_CP042582_1_2425901_2427379 or NZ_CP042582_1_2951513_2950020 or NZ_CP042582_1_2965782_2967065 or NZ_CP042582_1_3361461_3360064 or NZ_CP042582_1_4076537_4075089 or NZ_CP042582_1_5062143_5063585 or NZ_CP042582_1_5118414_5119880 or NZ_CP042582_1_5355824_5357293 or NZ_CP042582_1_722173_720722 or NZ_CP042582_1_957143_958567 | -

Genes: NZ_CP042582_1_1089426_1090826, NZ_CP042582_1_1453657_1452206, NZ_CP042582_1_1991479_1992948, NZ_CP042582_1_2425901_2427379, NZ_CP042582_1_2951513_2950020, NZ_CP042582_1_2965602_2967047, NZ_CP042582_1_3060313_3058838, NZ_CP042582_1_3361473_3360076, NZ_CP042582_1_4032050_4030602, NZ_CP042582_1_4076537_4075089, NZ_CP042582_1_5062101_5063570, NZ_CP042582_1_5118402_5119871, NZ_CP042582_1_5355824_5357293, NZ_CP042582_1_714560_713142, NZ_CP042582_1_716219_714801, NZ_CP042582_1_722167_720719, NZ_CP042582_1_957101_958552, NZ_CP042582_1_1991488_1992942, NZ_CP042582_1_3361467_3360052, NZ_CP042582_1_5062143_5063585, NZ_CP042582_1_722173_720722, NZ_CP042582_1_957143_958567, NZ_CP042582_1_1089414_1090823, NZ_CP042582_1_2965782_2967065, NZ_CP042582_1_3361461_3360064, NZ_CP042582_1_5118414_5119880